EMBL GEMs Galbibacter marinus ck I2 15, a genome-scale metabolic model of Galbibacter marinus ck I2 15: subsystems with one or two reactions
The model file names no subsystems; reactions are grouped by the subsystem or pathway that their identifiers have in BiGG, VMH, KEGG or MetaCyc, so a group may be only a fragment of its pathway.

- 2-Oxoglutarate + H+ + Isochorismate → 2-Succinyl-6-hydroxy-2,4-cyclohexadiene-1-carboxylate + CO2 + Pyruvate in the cytosol. 2 succinyl 6 hydroxy 2 4 cyclohexadiene 1 carboxylate synthase (EC 2.2.1.9, 2.5.1.64, 4.1.1.71), encoded by WP_008990760.1.
Subsystem: Ubiquinone and other terpenoid-quinone biosynthesis

- 2 H2O + Alpha-L-Arabinan (3 subunits) → 3 L-Arabinose in the extracellular space. Alpha-N-arabinofuranosidase, encoded by WP_008992727.1.
- ATP + D-Ribulose → ADP + H+ + D-Ribulose 5-phosphate in the cytosol. RBK Dr (EC 2.7.1.16, 2.7.1.47), no gene assigned.
Subsystem: Pentose and glucuronate interconversions

- N-Acetyl-D-glucosamine 6-phosphate ⇌ N-Acetyl-D-glucosamine 1-phosphate in the cytosol. Phosphoacetylglucosamine mutase (EC 5.4.2.3), no gene assigned.
Subsystem: Aminosugars metabolism

- Crotonoyl-CoA + H+ + NADH → Butanoyl-CoA + NAD+ in the cytosol. Acyl-CoA dehydrogenase (butanoyl-CoA) (EC 1.3.99.2), encoded by WP_008991382.1 or WP_008991786.1 or WP_008992433.1.
- H+ + Trans-Hex-2-enoyl-CoA + NADH → Hexanoyl-CoA (n-C6:0CoA) + NAD+ in the cytosol. Acyl-CoA dehydrogenase (hexanoyl-CoA) (EC 1.3.1.44), encoded by WP_008992433.1.
Subsystem: Fatty Acid Degradation

- DAMP + DATP ⇌ 2 DADP in the cytosol. Adenylate kinase (d form), encoded by WP_040460576.1.
- ATP + H+ + Sulfate → Adenosine 5'-phosphosulfate + Diphosphate in the cytosol. Sulfate adenylyltransferase (EC 2.7.7.4), encoded by WP_008992919.1 and WP_008992920.1.
Subsystem: Nucleotides

- 5-amino-1-(5-phospho-D-ribosyl)imidazole + H2O → 4-Amino-5-hydroxymethyl-2-methylpyrimidine + Glycolaldehyde + 0.5 O2 + Phosphate in the cytosol. 4 amino 5 hydroxymethyl 2 methylpyrimidine synthetase, encoded by WP_008992811.1.
Subsystem: Coenzymes and prosthetic groups

- 5-amino-1-(5-phospho-D-ribosyl)imidazole + CO2 ⇌ 5-amino-1-(5-phospho-D-ribosyl)imidazole-4-carboxylate + H+ in the cytosol. Phosphoribosylaminoimidazole carboxylase (EC 4.1.1.21), encoded by WP_008992757.1 and WP_008992758.1.
Subsystem: IMP Biosynthesis

- NAD+ + Dihydrolipoamide → H+ + NADH + Lipoamide in the cytosol. Pyruvate dehydrogenase (dihydrolipoamide dehydrogenase) reversible (EC 1.8.1.4), encoded by WP_008990652.1 or WP_008991978.1 or WP_008992793.1.
- 2-Oxoglutarate + H+ + Lipoamide ⇌ CO2 + S Succinyldihydrolipoamide in the cytosol. Oxoglutarate dehydrogenase (lipoamide) (EC 1.2.4.2), encoded by WP_008992039.1.
Subsystem: TCA cycle

- D-Glyceraldehyde + H+ + NADPH → Glycerol + NADP+ in the cytosol. Alcohol dehydrogenase  glycerol  NADP (EC 1.1.1.72), encoded by WP_008991920.1 or WP_008992600.1.
- D-Glyceraldehyde + H2O + NAD+ → (R)-Glycerate + 2 H+ + NADH in the cytosol. D-Glyceraldehyde dehydrogenase (EC 1.2.1.3), encoded by WP_008990590.1.
Subsystem: Glycerolipid metabolism

- H+ + NADH + Propanal ⇌ NAD+ + 1-Propanol in the cytosol. Alcohol dehydrogenase Propanal (EC 1.1.1.202), no gene assigned.
Subsystem: 1 2 Propanediol Catabolism

- H2O + NAD+ + Indole 3 acetaldehyde → 2 H+ + NADH + Indole 3 acetate in the cytosol. Aldehyde dehydrogenase (indole-3-acetaldehyde, NAD) (EC 1.2.1.3), encoded by WP_008990590.1.
Subsystem: Tryptophan metabolism

- 199 H2O + Amylose (n=300 repeat units, alpha-1,4-glc) → 100 D-Glucose + 100 Maltose in the extracellular space. Amylose hydrolysis by alpha-1,4-amylase, encoded by WP_008992567.1.
Subsystem: Starch metabolism

- Chorismate + Ammonium → Anthranilate + H+ + H2O + Pyruvate in the cytosol. Anthranilate synthase 2 (EC 4.1.3.27), encoded by WP_008991795.1 and WP_008991796.1.
Subsystem: Phenylalanine, tyrosine and tryptophan biosynthesis

- Betaine aldehyde + H2O + NADP+ → Glycine betaine + 2 H+ + NADPH in the cytosol. Betaine-aldehyde dehydrogenase (EC 1.2.1.8), encoded by WP_008991926.1.
- H2O + Choline sulfate → Choline + H+ + Sulfate in the cytosol. CHOLINE-SULFATASE-RXN (EC 3.1.6.6), encoded by WP_008990472.1.
Subsystem: Alternate Carbon and Nitrogen source, Amines and Polyamines Metabolism

- NAD+ + Benzyl alcohol ⇌ H+ + NADH + Benzaldehyde in the cytosol. Benzyl alcohol dehydrogenase (EC 1.1.1.90), no gene assigned.
- H2O + NAD+ + Benzaldehyde → 2 H+ + NADH + Benzoate in the cytosol. Benzaldehyde dehydrogenase (EC 1.2.1.29), no gene assigned.
Subsystem: Aromatic Compound degradation

- Choline + FAD → Betaine aldehyde + FADH2 in the cytosol. Choline dehydrogenase  FAD dependent (EC 1.1.99.1), no gene assigned.
Subsystem: Other function

- ATP [cytosol] + H2O [cytosol] + Choline sulfate [periplasm] → ADP [cytosol] + H+ [cytosol] + Phosphate [cytosol] + Choline sulfate [cytosol]. Choline sulfate ABC transporter, no gene assigned.
Subsystem: Transport, ABC system

- ATP + Deoxyadenosine → ADP + DAMP + H+ in the cytosol. Deoxyadenosine kinase (EC 2.7.1.76), encoded by WP_008992848.1.
- ATP + Deoxyguanosine → ADP + DGMP + H+ in the cytosol. Deoxyguanosine kinase (EC 2.7.1.113, 2.7.1.145, 2.7.1.74), encoded by WP_008992165.1.
Subsystem: Purine metabolism

- D-Alanine + H2O + O2 → Hydrogen peroxide + Ammonium + Pyruvate in the cytosol. D amino acid oxidase (EC 1.4.3.3), encoded by WP_008990861.1.
- L-Alanine + Reduced glutathione → Cys-Gly + 5 L Glutamyl L alanine in the cytosol. G glutamyltransferase (EC 2.3.2.2), encoded by WP_008991958.1.
Subsystem: Other Amino Acid Metabolism

- Dihydroneopterin → Glycolaldehyde + 2 Amino 4 hydroxy 6 hydroxymethyl 7 8 dihydropteridine in the cytosol. Dihydroneopterin aldolase, encoded by WP_008990096.1.
- Chorismate + Ammonium → 4-amino-4-deoxychorismate + H2O in the cytosol. PABB (EC 2.6.1.85), no gene assigned.
Subsystem: Folate biosynthesis

- (S)-Dihydroorotate + Menaquinone 6 ⇌ Orotate + Menaquinol 6 in the cytosol. DHORD3 (EC 1.3.3.1), no gene assigned.
Subsystem: UTP/CTP de novo Synthesis

- H+ + NADH + 6,7-Dihydrobiopterin → NAD+ + Tetrahydrobiopterin in the cytosol. 6,7-dihydropteridine reductase (EC 1.5.1.34), encoded by WP_008992442.1.
Subsystem: Tetrahydrobiopterin

- Farnesyl diphosphate + 7 Isopentenyl diphosphate → 7 Diphosphate + All trans Decaprenyl diphosphate in the cytosol. Decaprenyl synthase (EC 2.5.1.91), encoded by WP_008990827.1.
- Isopentenyl diphosphate + All trans Decaprenyl diphosphate → Diphosphate + Undecaprenyl diphosphate in the cytosol. Undecaprenyl-diphosphate synthase, encoded by WP_008990827.1.
Subsystem: Polyprenyl Metabolism

- ATP + CoA + Hexadecanoate (n-C16:0) → AMP + Palmitoyl-CoA (n-C16:0CoA) + Diphosphate in the cytosol. Fatty acid  CoA ligase  hexadecanoate (EC 6.2.1.3), encoded by WP_008991378.1.
Subsystem: Fatty acid activation

- D-Fructose 1-phosphate ⇌ Dihydroxyacetone phosphate + D-Glyceraldehyde in the cytosol. D Fructose 1 phosphate D glyceraldehyde 3 phosphate lyase (EC 4.1.2.13), encoded by WP_008991493.1.
Subsystem: Fructose and mannose metabolism

- Formate [cytosol] + 2 Ferricytochrome c6 [periplasm] → CO2 [cytosol] + H+ [cytosol] + 2 Ferrocytochrome c6 [periplasm]. Formate Dehydrogenase (ferrocytochrome c6) (periplasm), no gene assigned.
- Glycine + H2O + O2 → Glyoxylate + Hydrogen peroxide + Ammonium in the cytosol. Glycine oxidase (EC 1.4.3.19, 1.4.3.3), encoded by WP_008990861.1.
Subsystem: Glyoxylate and dicarboxylate metabolism

- H+ + NADP+ + 2 Reduced ferredoxin ⇌ NADPH + 2 Oxidized ferredoxin in the cytosol. Ferredoxin---NADP+ reductase (EC 1.18.1.2), no gene assigned.
Subsystem: Photosynthesis

- Alpha-D-Galactose 1-phosphate + H+ + UTP ⇌ Diphosphate + UDPgalactose in the cytosol. Galactose 1 phosphate uridylyltransferase (EC 2.7.7.64), encoded by WP_008991854.1.
Subsystem: Galactose metabolism

- Glycine + H+ + Lipoylprotein → CO2 + S Aminomethyldihydrolipoylprotein in the cytosol. Glycine-cleavage complex (EC 1.4.4.2), no gene assigned.
- NAD+ + Dihydrolipoyl carrier protein LarG → H+ + NADH + Lipoyl carrier protein LarG in the cytosol. Dihydrolipoamide dehydrogenase, no gene assigned.
Subsystem: Glycine, serine and threonine metabolism

- 5,6,7,8-Tetrahydrofolate + S Aminomethyldihydrolipoylprotein → 5,10-Methylenetetrahydrofolate + Ammonium + Dihydrolipolprotein in the cytosol. Glycine cleavage complex (EC 2.1.2.10), encoded by WP_008991434.1 or (WP_008989913.1 and WP_008991434.1).
Subsystem: One carbon pool by folate

- 5 L Glutamyl L alanine → L-Alanine + 5-Oxoproline in the cytosol. GGLUCT2, no gene assigned.
Subsystem: Membrane Metabolism

- 3 H2O + Beta-1,3/1,4-glucan (Barley, n=4, Glc beta1->3,4 Glc) → 4 D-Glucose in the cytosol. Glucan hydrolysis by beta-1,4- and beta-1,3 glucosidase, encoded by WP_008990186.1 or WP_008992711.1.
- 5 H2O + Beta-1,3/1,4-glucan (Barley, n=6, Glc beta1->3,4 Glc) → 6 D-Glucose in the cytosol. Glucan hydrolysis by beta-1,4- and beta-1,3 glucosidase, encoded by WP_008990186.1 or WP_008992711.1.
Subsystem: Glucan Metabolism

- 4-Aminobutanoate [cytosol] + L-Glutamate [extracellular space] ⇌ L-Glutamate [cytosol] + 4-Aminobutanoate [extracellular space]. 4-aminobutyrate/glutamate antiport, no gene assigned.
Subsystem: Putative Transporters

- H+ [extracellular space] + D-Glutamate [extracellular space] → D-Glutamate [cytosol] + H+ [cytosol]. D glutamate transport in via proton symport, no gene assigned.
Subsystem: DGLU transport

- 2 Glyoxylate + H+ → 2-Hydroxy-3-oxopropanoate + CO2 in the cytosol. Glyoxalate carboligase (EC 4.1.1.47), no gene assigned.
Subsystem: Glyoxylate Metabolism

- 1124 H2O + Glycogen (n=1500 repeat units) (glc alpha 1,4/6 glc) → 750 D-Glucose + 375 Maltose in the extracellular space. Glycogen hydrolysis by samylases, encoded by WP_008992567.1.
Subsystem: Glycogen Metabolism

- 2 Reduced glutathione + Hydrogen peroxide → Oxidized glutathione + 2 H2O in the cytosol. Glutathione peridoxase (EC 1.11.1.9), encoded by WP_008991026.1.
- ATP + 2 H2O + 5-Oxoproline → ADP + L-Glutamate + H+ + Phosphate in the cytosol. 5-Oxoproline amidohydrolase (ATP-hydrolysing) (ir) (EC 3.5.2.9), no gene assigned.
Subsystem: Glutathione metabolism

- Hydroxymethylglutaryl CoA → Acetoacetate + Acetyl-CoA in the cytosol. Hydroxymethylglutaryl-CoA lyase (EC 4.1.3.4), encoded by WP_008991547.1.
Subsystem: Terpenoid backbone biosynthesis

- 3 H+ + NADH + Ferredoxin (reduced form 4:2) → 2 H2 + NAD+ + Ferredoxin (oxidized form 4:2) in the cytosol. Ferredoxin NADH linked hydrogenase, no gene assigned.
Subsystem: Energy Metabolism

- Acetyl-CoA + 23 H+ + 8 Malonyl-CoA + 16 NADPH → 8 CO2 + 9 CoA + 7 H2O + 16 NADP+ + Octadecanoate (n-C18:0) in the cytosol. B-ketoacyl synthetase (octadecanoate) (EC 2.3.1.41), encoded by WP_008989959.1 and WP_008990816.1.
- Acetyl-CoA + 19 H+ + 7 Malonyl-CoA + 13 NADPH → 7 CO2 + 8 CoA + 6 H2O + Hexadecenoate (n-C16:1) + 13 NADP+ in the cytosol. B-ketoacyl synthetase (n-C16:1), encoded by WP_008989959.1 and WP_008990816.1.
Subsystem: Fatty acid synthesis

- Acetyl-CoA + 20 H+ + 7 Malonyl-CoA + 14 NADPH → 7 CO2 + 8 CoA + 6 H2O + Hexadecanoate (n-C16:0) + 14 NADP+ in the cytosol. B-ketoacyl synthetase (palmitate, n-C16:0) (EC 2.3.1.85), encoded by WP_008989959.1 and WP_008990816.1.
Subsystem: Fatty acid elongation

- Menaquinol 8 + 2 Pyruvate + Dihydrolipoyl carrier protein LarG ⇌ 2 D-Lactate + Menaquinone 8 + Lipoyl carrier protein LarG in the cytosol. Lactate dehydrogenase, no gene assigned.
Subsystem: Anaplerotic Pathway

- D-Lactate + Menaquinone 6 → Pyruvate + Menaquinol 6 in the cytosol. LDH D1, encoded by WP_008991969.1.
Subsystem: Respiratory chain

- H2O + Laminaribiose → 2 D-Glucose in the cytosol. Laminaribiase, encoded by WP_008990186.1.
- 14 H2O + Laminarin (n=30 repeat units, beta -1,3 glc) → 15 Laminaribiose in the extracellular space. Laminarinase (extracellular), encoded by WP_008992711.1.
Subsystem: Laminarine Metabolism

- H+ + NADH + Menaquinone 7 → NAD+ + Menaquinol 7 in the cytosol. NADH dehydrogenase  Menaquinone 7  no proton, encoded by WP_008992087.1.
- 2 H+ [cytosol] + Nitrate [cytosol] + Menaquinol 7 [cytosol] → H2O [cytosol] + Nitrite [cytosol] + 2 H+ [extracellular space] + Menaquinone 7 [cytosol]. Nitrate reductase, no gene assigned.
Subsystem: Membrane bioenergetics

- H+ + Nicotinate + 5-Phospho-alpha-D-ribose 1-diphosphate → Nicotinate D-ribonucleotide + Diphosphate in the cytosol. NAPRTase (EC 2.4.2.11), encoded by WP_008992361.1.
Subsystem: Nicotinate and nicotinamide metabolism

- H+ + Ammonia ⇌ Ammonium in the cytosol. Ammomnium proton dissociation, spontaneous (no gene).
Subsystem: Other

- ATP + H2O → ADP + H+ + Phosphate in the cytosol. Nucleoside-triphosphatase (ATP) (EC 3.6.4.9), encoded by WP_008990764.1 or WP_008990894.1 or WP_008992367.1.
- ATP + H2O → ADP + H+ + Phosphate in the cytosol. ATP maintenance requirement (EC 3.6.1.15, 3.6.1.3, 3.6.1.5), spontaneous (no gene).
Subsystem: Biomass and maintenance functions

- Nitrate + Reduced thioredoxin → H2O + Nitrite + Oxidized thioredoxin in the cytosol. NTRARz, encoded by WP_008991880.1.
Subsystem: Nitrite metabolism

- Phenylacetic acid [extracellular space] ⇌ Phenylacetic acid [periplasm]. Phenylacetic acid transport via outer membrane porin, encoded by WP_008990213.1.
Subsystem: Aromatic Acid Breakdown

- H+ + Pyruvate + Lipoamide → CO2 + S-Acetyldihydrolipoamide in the cytosol. Pyruvate dehydrogenase (lipoamide) (EC 1.2.4.1), encoded by WP_008990652.1.
- CoA + S-Acetyldihydrolipoamide ⇌ Acetyl-CoA + Dihydrolipoamide in the cytosol. Pyruvate dehydrogenase (dihydrolipoamide) reversible (EC 2.3.1.12), no gene assigned.
Subsystem: Gluconeogenesis

- O2 + L-Phenylalanine + Tetrahydrobiopterin → H2O + L-Tyrosine + 6,7-Dihydrobiopterin in the cytosol. L-Phenylalanine,tetrahydrobiopterin:oxygen oxidoreductase (4-hydroxylating) Phenylalanine, tyrosine and tryptophan biosynthesis EC:1.14.16.1, encoded by WP_008990803.1.
Subsystem: Homogentisate Pathway

- ATP + Diphosphate → ADP + Inorganic triphosphate in the cytosol. Polyphosphate kinase, encoded by WP_008990799.1 or WP_008991821.1.
- ATP + Phosphate → ADP + Diphosphate in the cytosol. Polyphosphate kinase, encoded by WP_008990799.1 or WP_008991821.1.
Subsystem: Respiration

- Hydrogen peroxide + Methanol → Formaldehyde + 2 H2O in the cytosol. Peroxidase (multiple substrates) (EC 1.11.1.7), encoded by WP_008992401.1.
Subsystem: Redox Metabolism

- O2 + Pyridoxine → Hydrogen peroxide + Pyridoxal in the cytosol. Pyridoxine oxidase (EC 1.4.3.5), encoded by WP_008992422.1.
Subsystem: Vitamin B6 metabolism

- 2 Hydrogen peroxide + Pyridoxamine → 2 H2O + Ammonium + 0.5 O2 + Pyridoxal in the cytosol. Pyridoxal oxidase (EC 1.4.3.5), encoded by WP_008992422.1.
Subsystem: Pyridoxine Metabolism

- ATP [cytosol] + H2O [cytosol] + Succinate [extracellular space] → ADP [cytosol] + H+ [cytosol] + Phosphate [cytosol] + Succinate [cytosol]. Succinate transport via ABC system, encoded by WP_008991410.1.
Subsystem: SUCC transport

- 4 H+ + 3 NADPH + Sulfite → 3 H2O + Hydrogen sulfide + 3 NADP+ in the cytosol. Sulfite reductase  NADPH2 (EC 1.8.1.2), encoded by WP_008990552.1 or WP_008990553.1.
Subsystem: Phosphate and sulfur

- Hydrogen peroxide + Reduced thioredoxin → 2 H2O + Oxidized thioredoxin in the cytosol. Hydrogen peroxide reductase (thioredoxin) (EC 1.11.1.16), encoded by (WP_008990726.1 and WP_008991296.1) or (WP_008990726.1 and WP_008992065.1) or (WP_008990726.1 and WP_008992643.1) or (WP_008991881.1 and WP_008991883.1).
Subsystem: Cofactor and Prosthetic Group Metabolism

- H+ + NADH + O2 + Toluene → H2O + NAD+ + Benzyl alcohol in the cytosol. Toluene monooxygenase  pWW0 (EC 1.14.13, 1.14.13.), no gene assigned.
Subsystem: Aromatic Compounds Degradation, Toluene Pathway